Organism: Arminella tubonensis. Proteins placed by automatic annotation (unreviewed entries).

Member: 6-carboxytetrahydropterin synthase (EC 4.1.2.50). Genes: queD (CPY51_04495, A0A2W4ESC7)
  7,8-dihydroneopterin 3'-triphosphate + H2O = 6-carboxy-5,6,7,8-tetrahydropterin + triphosphate + acetaldehyde + 2 H(+) [RHEA:27966]
Member: 7-carboxy-7-deazaguanine synthase (EC 4.3.99.3). Genes: queE (CPY51_04490, A0A2W4D018)
  6-carboxy-5,6,7,8-tetrahydropterin + H(+) = 7-carboxy-7-carbaguanine + NH4(+) [RHEA:27974]
Member: 7-cyano-7-deazaguanine synthase (EC 6.3.4.20). Genes: queC (CPY51_04500, A0A2W4CU94)
  7-carboxy-7-carbaguanine + NH4(+) + 2 ATP = 7-cyano-7-carbaguanine + 2 AMP + 2 diphosphate + 2 H(+) [RHEA:27982]

Pathway: 7-cyano-7-deazaguanine biosynthesis (purine metabolism) in Arminella tubonensis.
